Insect hormone biosynthesis - Clinocottus analis (woolly sculpin)
KEGG pathway cana00981
Organism: Clinocottus analis (woolly sculpin) (Eukaryotes > Animals > Fishes > other Teleostei)
Projected from a reference pathway through KEGG orthologs, so not all of it need apply to this organism.
Class: Metabolism > Metabolism of terpenoids and polyketides

Reactions:
2-trans,6-trans-Farnesal => Farnesoic acid. 2-trans,6-trans-Farnesal + NAD+ + H2O <=> Farnesoic acid + NADH + H+ (R08146, EC 1.2.1.3). Catalysed by aldehyde dehydrogenase (NAD+): 137781087, aldh16a1 (137786205), 137790385, 137790646, aldh3a2b (137803011).
Cholesterol => 7-Dehydrocholesterol. Cholesterol + Oxygen + NADH + H+ <=> 7-Dehydrocholesterol + NAD+ + 2 H2O (R11007, EC 1.14.19.21). Catalysed by cholesterol 7-desaturase: zgc:92275 (137784128).
Cholesterol => 7-Dehydrocholesterol. Cholesterol + Oxygen + NADPH + H+ <=> 7-Dehydrocholesterol + NADP+ + 2 H2O (R11008, EC 1.14.19.21). Catalysed by cholesterol 7-desaturase: zgc:92275.
